Fatty acid synthesis in Serratia liquefaciens FDAARGOS 125 (part 1 of 2)
Subsystem of AGORA2 Serratia liquefaciens FDAARGOS 125, a genome-scale metabolic model of Serratia liquefaciens FDAARGOS 125, version 2.01. It holds 127 reactions and 22 genes.

reaction | equation | compartment | EC | gene rule | PMID
EAR10M11: 10mtundec2eACP[c][e]:nad[c]P+ oxidoreductase (A-specific) | 10-methyl-trans-undec-2-enoyl-ACP + H+ + NADPH => 10-methyl-undecanoyl-ACP + NADP+ | cytosol | 1.3.1.10 | Serratia_liquefaciens_FDAARGOS_125__.RAST.CDS.404 | -
3OAS10M11: 10-methyl-undecanoyl-ACPmalonyl-[acyl-carrier-protein] C-acyltransferase (decarboxylating) | 10-methyl-undecanoyl-ACP + H+ + Malonyl-[acyl-carrier protein] => 12-methyl-3-oxo-tridecanoyl-ACP + acyl carrier protein + CO2 | cytosol | 2.3.1.41 | Serratia_liquefaciens_FDAARGOS_125__.RAST.CDS.602 and Serratia_liquefaciens_FDAARGOS_125__.RAST.CDS.606 | -
3OAR12M13: 12-methyl-3-oxo-tridecanoyl-ACPNADP+ oxidoreductase | 12-methyl-3-oxo-tridecanoyl-ACP + H+ + NADPH <=> 12-methyl-3-hydroxy-tridecanoyl-ACP + NADP+ | cytosol | 1.1.1.100 | Serratia_liquefaciens_FDAARGOS_125__.RAST.CDS.1103 or Serratia_liquefaciens_FDAARGOS_125__.RAST.CDS.2398 or Serratia_liquefaciens_FDAARGOS_125__.RAST.CDS.3357 or Serratia_liquefaciens_FDAARGOS_125__.RAST.CDS.1365 or Serratia_liquefaciens_FDAARGOS_125__.RAST.CDS.4139 or Serratia_liquefaciens_FDAARGOS_125__.RAST.CDS.604 or Serratia_liquefaciens_FDAARGOS_125__.RAST.CDS.25 or Serratia_liquefaciens_FDAARGOS_125__.RAST.CDS.386 | -
FAS140ACPrev: Fatty-acyl-ACP synthase (n-C14:0ACP), reversed | acyl carrier protein + CO2 + H2O + Myristoyl-ACP (n-C14:0ACP) + 2 NADP+ => Dodecanoyl-ACP (n-C12:0ACP) + 3 H+ + Malonyl-[acyl-carrier protein] + 2 NADPH | cytosol | - | - | -
3OAS140: 3-oxoacyl-[acyl-carrier-protein] synthase (n-C14:0) | Dodecanoyl-ACP (n-C12:0ACP) + H+ + Malonyl-[acyl-carrier protein] => 3-Oxotetradecanoyl-[acyl-carrier protein] + acyl carrier protein + CO2 | cytosol | 2.3.1.41 | (Serratia_liquefaciens_FDAARGOS_125__.RAST.CDS.602 and Serratia_liquefaciens_FDAARGOS_125__.RAST.CDS.606) or Serratia_liquefaciens_FDAARGOS_125__.RAST.CDS.4040 | -
3OAR140: 3-oxoacyl-[acyl-carrier-protein] reductase (n-C14:0) | 3-Oxotetradecanoyl-[acyl-carrier protein] + H+ + NADPH <=> (R)-3-Hydroxytetradecanoyl-[acyl-carrier protein] + NADP+ | cytosol | 1.1.1.100 | Serratia_liquefaciens_FDAARGOS_125__.RAST.CDS.604 or Serratia_liquefaciens_FDAARGOS_125__.RAST.CDS.25 or Serratia_liquefaciens_FDAARGOS_125__.RAST.CDS.4139 or Serratia_liquefaciens_FDAARGOS_125__.RAST.CDS.386 or Serratia_liquefaciens_FDAARGOS_125__.RAST.CDS.1103 or Serratia_liquefaciens_FDAARGOS_125__.RAST.CDS.3357 or Serratia_liquefaciens_FDAARGOS_125__.RAST.CDS.2398 or Serratia_liquefaciens_FDAARGOS_125__.RAST.CDS.1365 | -
3HAD140: 3-hydroxyacyl-[acyl-carrier-protein] dehydratase (n-C14:0) | (R)-3-Hydroxytetradecanoyl-[acyl-carrier protein] => H2O + trans-Tetradec-2-enoyl-[acyl-carrier protein] | cytosol | 4.2.1.59 | - | -
EAR140y: enoyl-[acyl-carrier-protein] reductase (NADPH) (n-C14:0) | H+ + NADPH + trans-Tetradec-2-enoyl-[acyl-carrier protein] => Myristoyl-ACP (n-C14:0ACP) + NADP+ | cytosol | 1.3.1.10 | Serratia_liquefaciens_FDAARGOS_125__.RAST.CDS.404 | -
3OAS160: 3-oxoacyl-[acyl-carrier-protein] synthase (n-C16:0) | H+ + Malonyl-[acyl-carrier protein] + Myristoyl-ACP (n-C14:0ACP) => 3-Oxohexadecanoyl-[acyl-carrier protein] + acyl carrier protein + CO2 | cytosol | 2.3.1.41 | (Serratia_liquefaciens_FDAARGOS_125__.RAST.CDS.606 and Serratia_liquefaciens_FDAARGOS_125__.RAST.CDS.602) or Serratia_liquefaciens_FDAARGOS_125__.RAST.CDS.4040 | -
3OAR160: 3-oxoacyl-[acyl-carrier-protein] reductase (n-C16:0) | 3-Oxohexadecanoyl-[acyl-carrier protein] + H+ + NADPH <=> R-3-hydroxypalmitoyl-[acyl-carrier protein] + NADP+ | cytosol | 1.1.1.100 | Serratia_liquefaciens_FDAARGOS_125__.RAST.CDS.1103 or Serratia_liquefaciens_FDAARGOS_125__.RAST.CDS.3357 or Serratia_liquefaciens_FDAARGOS_125__.RAST.CDS.2398 or Serratia_liquefaciens_FDAARGOS_125__.RAST.CDS.1365 or Serratia_liquefaciens_FDAARGOS_125__.RAST.CDS.4139 or Serratia_liquefaciens_FDAARGOS_125__.RAST.CDS.604 or Serratia_liquefaciens_FDAARGOS_125__.RAST.CDS.25 or Serratia_liquefaciens_FDAARGOS_125__.RAST.CDS.386 | -
3HAD160: 3-hydroxyacyl-[acyl-carrier-protein] dehydratase (n-C16:0) | R-3-hydroxypalmitoyl-[acyl-carrier protein] => H2O + trans-Hexadec-2-enoyl-[acyl-carrier protein] | cytosol | 4.2.1.59 | - | -
EAR160y: enoyl-[acyl-carrier-protein] reductase (NADPH) (n-C16:0) | H+ + NADPH + trans-Hexadec-2-enoyl-[acyl-carrier protein] => NADP+ + Palmitoyl-ACP (n-C16:0ACP) | cytosol | 1.3.1.10 | Serratia_liquefaciens_FDAARGOS_125__.RAST.CDS.404 | -
3OAS180: 3-oxoacyl-[acyl-carrier-protein] synthase (n-C18:0) | H+ + Malonyl-[acyl-carrier protein] + Palmitoyl-ACP (n-C16:0ACP) => 3-Oxooctadecanoyl-[acyl-carrier protein] + acyl carrier protein + CO2 | cytosol | 2.3.1.41 | Serratia_liquefaciens_FDAARGOS_125__.RAST.CDS.606 and Serratia_liquefaciens_FDAARGOS_125__.RAST.CDS.602 | -
3OAR180: 3-oxoacyl-[acyl-carrier-protein] reductase (n-C18:0) | 3-Oxooctadecanoyl-[acyl-carrier protein] + H+ + NADPH <=> (R)-3-Hydroxyoctadecanoyl-[acyl-carrier protein] + NADP+ | cytosol | 1.1.1.100 | Serratia_liquefaciens_FDAARGOS_125__.RAST.CDS.1103 or Serratia_liquefaciens_FDAARGOS_125__.RAST.CDS.2398 or Serratia_liquefaciens_FDAARGOS_125__.RAST.CDS.3357 or Serratia_liquefaciens_FDAARGOS_125__.RAST.CDS.1365 or Serratia_liquefaciens_FDAARGOS_125__.RAST.CDS.4139 or Serratia_liquefaciens_FDAARGOS_125__.RAST.CDS.604 or Serratia_liquefaciens_FDAARGOS_125__.RAST.CDS.25 or Serratia_liquefaciens_FDAARGOS_125__.RAST.CDS.386 | -
3HAD180: 3-hydroxyacyl-[acyl-carrier-protein] dehydratase (n-C18:0) | (R)-3-Hydroxyoctadecanoyl-[acyl-carrier protein] => H2O + trans-octadec-2-enoyl-[acyl-carrier protein] | cytosol | 4.2.1.59 | - | -
EAR180y: enoyl-[acyl-carrier-protein] reductase (NADPH) (n-C18:0) | H+ + NADPH + trans-octadec-2-enoyl-[acyl-carrier protein] => NADP+ + Octadecanoyl-ACP (n-C18:0ACP) | cytosol | 1.3.1.10 | Serratia_liquefaciens_FDAARGOS_125__.RAST.CDS.404 | -
3OAS100: 3-oxoacyl-[acyl-carrier-protein] synthase (n-C10:0) | H+ + Malonyl-[acyl-carrier protein] + Octanoyl-ACP (n-C8:0ACP) => 3-Oxodecanoyl-[acyl-carrier protein] + acyl carrier protein + CO2 | cytosol | 2.3.1.41 | (Serratia_liquefaciens_FDAARGOS_125__.RAST.CDS.606 and Serratia_liquefaciens_FDAARGOS_125__.RAST.CDS.602) or Serratia_liquefaciens_FDAARGOS_125__.RAST.CDS.4040 | -
3OAR100: 3-oxoacyl-[acyl-carrier-protein] reductase (n-C10:0) | 3-Oxodecanoyl-[acyl-carrier protein] + H+ + NADPH <=> (R)-3-Hydroxydecanoyl-[acyl-carrier protein] + NADP+ | cytosol | 1.1.1.100 | Serratia_liquefaciens_FDAARGOS_125__.RAST.CDS.604 or Serratia_liquefaciens_FDAARGOS_125__.RAST.CDS.25 or Serratia_liquefaciens_FDAARGOS_125__.RAST.CDS.4139 or Serratia_liquefaciens_FDAARGOS_125__.RAST.CDS.386 or Serratia_liquefaciens_FDAARGOS_125__.RAST.CDS.1103 or Serratia_liquefaciens_FDAARGOS_125__.RAST.CDS.2398 or Serratia_liquefaciens_FDAARGOS_125__.RAST.CDS.3357 or Serratia_liquefaciens_FDAARGOS_125__.RAST.CDS.1365 | -
3HAD100: 3-hydroxyacyl-[acyl-carrier-protein] dehydratase (n-C10:0) | (R)-3-Hydroxydecanoyl-[acyl-carrier protein] => H2O + trans-Dec-2-enoyl-[acyl-carrier protein] | cytosol | 4.2.1.59 | - | -
EAR100y: enoyl-[acyl-carrier-protein] reductase (NADPH) (n-C10:0) | H+ + NADPH + trans-Dec-2-enoyl-[acyl-carrier protein] => Decanoyl-ACP (n-C10:0ACP) + NADP+ | cytosol | 1.3.1.10 | Serratia_liquefaciens_FDAARGOS_125__.RAST.CDS.404 | -
3OAS120: 3-oxoacyl-[acyl-carrier-protein] synthase (n-C12:0) | Decanoyl-ACP (n-C10:0ACP) + H+ + Malonyl-[acyl-carrier protein] => 3-Oxododecanoyl-[acyl-carrier protein] + acyl carrier protein + CO2 | cytosol | 2.3.1.41 | (Serratia_liquefaciens_FDAARGOS_125__.RAST.CDS.602 and Serratia_liquefaciens_FDAARGOS_125__.RAST.CDS.606) or Serratia_liquefaciens_FDAARGOS_125__.RAST.CDS.4040 | -
3OAR120: 3-oxoacyl-[acyl-carrier-protein] reductase (n-C12:0) | 3-Oxododecanoyl-[acyl-carrier protein] + H+ + NADPH <=> (R)-3-Hydroxydodecanoyl-[acyl-carrier protein] + NADP+ | cytosol | 1.1.1.100 | Serratia_liquefaciens_FDAARGOS_125__.RAST.CDS.604 or Serratia_liquefaciens_FDAARGOS_125__.RAST.CDS.25 or Serratia_liquefaciens_FDAARGOS_125__.RAST.CDS.4139 or Serratia_liquefaciens_FDAARGOS_125__.RAST.CDS.386 or Serratia_liquefaciens_FDAARGOS_125__.RAST.CDS.1103 or Serratia_liquefaciens_FDAARGOS_125__.RAST.CDS.1365 or Serratia_liquefaciens_FDAARGOS_125__.RAST.CDS.3357 or Serratia_liquefaciens_FDAARGOS_125__.RAST.CDS.2398 | -
3HAD120: 3-hydroxyacyl-[acyl-carrier-protein] dehydratase (n-C12:0) | (R)-3-Hydroxydodecanoyl-[acyl-carrier protein] => H2O + trans-Dodec-2-enoyl-[acyl-carrier protein] | cytosol | 4.2.1.59 | - | -
EAR120y: enoyl-[acyl-carrier-protein] reductase (NADPH) (n-C12:0) | H+ + NADPH + trans-Dodec-2-enoyl-[acyl-carrier protein] => Dodecanoyl-ACP (n-C12:0ACP) + NADP+ | cytosol | 1.3.1.10 | Serratia_liquefaciens_FDAARGOS_125__.RAST.CDS.404 | -
3OAS10M12: 10-methyl-dodecanoyl-ACPmalonyl-[acyl-carrier-protein] C-acyltransferase (decarboxylating) | 10-methyl-dodecanoyl-ACP + H+ + Malonyl-[acyl-carrier protein] => 12-methyl-3-oxo-tetra-decanoyl-ACP + acyl carrier protein + CO2 | cytosol | 2.3.1.41 | Serratia_liquefaciens_FDAARGOS_125__.RAST.CDS.606 and Serratia_liquefaciens_FDAARGOS_125__.RAST.CDS.602 | -
3OAR12M14: 12-methyl-3-oxo-tetra-decanoyl-ACPNADP+ oxidoreductase | 12-methyl-3-oxo-tetra-decanoyl-ACP + H+ + NADPH <=> 12-methyl-3-hydroxy-tetra-decanoyl-ACP + NADP+ | cytosol | 1.1.1.100 | Serratia_liquefaciens_FDAARGOS_125__.RAST.CDS.4139 or Serratia_liquefaciens_FDAARGOS_125__.RAST.CDS.25 or Serratia_liquefaciens_FDAARGOS_125__.RAST.CDS.604 or Serratia_liquefaciens_FDAARGOS_125__.RAST.CDS.386 or Serratia_liquefaciens_FDAARGOS_125__.RAST.CDS.1103 or Serratia_liquefaciens_FDAARGOS_125__.RAST.CDS.3357 or Serratia_liquefaciens_FDAARGOS_125__.RAST.CDS.2398 or Serratia_liquefaciens_FDAARGOS_125__.RAST.CDS.1365 | -
3HAD12M14: 12-methyl-3-hydroxy-tetra-decanoyl-ACP hydro-lyase | 12-methyl-3-hydroxy-tetra-decanoyl-ACP => 12-methyl-trans-tetra-dec-2-enoyl-ACP + H2O | cytosol | 4.2.1.59 | - | -
EAR12M14: 12mtmrs2eACP[c][e]:nad[c]P+ oxidoreductase (A-specific) | 12-methyl-trans-tetra-dec-2-enoyl-ACP + H+ + NADPH => 12-methyl-tetra-decanoyl-ACP + NADP+ | cytosol | 1.3.1.10 | Serratia_liquefaciens_FDAARGOS_125__.RAST.CDS.404 | -
3OAS12M14: 12-methyl-tetra-decanoyl-ACPmalonyl-[acyl-carrier-protein] C-acyltransferase (decarboxylating) | 12-methyl-tetra-decanoyl-ACP + H+ + Malonyl-[acyl-carrier protein] => 14-methyl-3-oxo-hexa-decanoyl-ACP + acyl carrier protein + CO2 | cytosol | 2.3.1.41 | Serratia_liquefaciens_FDAARGOS_125__.RAST.CDS.606 and Serratia_liquefaciens_FDAARGOS_125__.RAST.CDS.602 | -
3OAR14M16: 14-methyl-3-oxo-hexa-decanoyl-ACPNADP+ oxidoreductase | 14-methyl-3-oxo-hexa-decanoyl-ACP + H+ + NADPH <=> 14-methyl-3-hydroxy-hexa-decanoyl-ACP + NADP+ | cytosol | 1.1.1.100 | Serratia_liquefaciens_FDAARGOS_125__.RAST.CDS.3357 or Serratia_liquefaciens_FDAARGOS_125__.RAST.CDS.2398 or Serratia_liquefaciens_FDAARGOS_125__.RAST.CDS.1365 or Serratia_liquefaciens_FDAARGOS_125__.RAST.CDS.1103 or Serratia_liquefaciens_FDAARGOS_125__.RAST.CDS.386 or Serratia_liquefaciens_FDAARGOS_125__.RAST.CDS.4139 or Serratia_liquefaciens_FDAARGOS_125__.RAST.CDS.604 or Serratia_liquefaciens_FDAARGOS_125__.RAST.CDS.25 | -
3HAD14M16: 14-methyl-3-hydroxy-hexa-decanoyl-ACP hydro-lyase | 14-methyl-3-hydroxy-hexa-decanoyl-ACP => 14-methyl-trans-hexa-dec-2-enoyl-ACP + H2O | cytosol | 4.2.1.59 | - | -
EAR14M16: 14mtpalm2eACP[c][e]:nad[c]P+ oxidoreductase (A-specific) | 14-methyl-trans-hexa-dec-2-enoyl-ACP + H+ + NADPH => 14-methyl-hexa-decanoyl-ACP + NADP+ | cytosol | 1.3.1.10 | Serratia_liquefaciens_FDAARGOS_125__.RAST.CDS.404 | -
3OAS11M12: 11-methyl-dodecanoyl-ACPmalonyl-[acyl-carrier-protein] C-acyltransferase (decarboxylating) | 11-methyl-dodecanoyl-ACP + H+ + Malonyl-[acyl-carrier protein] => 13-methyl-3-oxo-tetra-decanoyl-ACP + acyl carrier protein + CO2 | cytosol | 2.3.1.41 | Serratia_liquefaciens_FDAARGOS_125__.RAST.CDS.606 and Serratia_liquefaciens_FDAARGOS_125__.RAST.CDS.602 | -
3OAR13M14: 13-methyl-3-oxo-tetra-decanoyl-ACPNADP+ oxidoreductase | 13-methyl-3-oxo-tetra-decanoyl-ACP + H+ + NADPH <=> 13-methyl-3-hydroxy-tetra-decanoyl-ACP + NADP+ | cytosol | 1.1.1.100 | Serratia_liquefaciens_FDAARGOS_125__.RAST.CDS.1365 or Serratia_liquefaciens_FDAARGOS_125__.RAST.CDS.3357 or Serratia_liquefaciens_FDAARGOS_125__.RAST.CDS.2398 or Serratia_liquefaciens_FDAARGOS_125__.RAST.CDS.1103 or Serratia_liquefaciens_FDAARGOS_125__.RAST.CDS.386 or Serratia_liquefaciens_FDAARGOS_125__.RAST.CDS.4139 or Serratia_liquefaciens_FDAARGOS_125__.RAST.CDS.25 or Serratia_liquefaciens_FDAARGOS_125__.RAST.CDS.604 | -
3HAD13M14: 13-methyl-3-hydroxy-tetra-decanoyl-ACP hydro-lyase | 13-methyl-3-hydroxy-tetra-decanoyl-ACP => 13-methyl-trans-tetra-dec-2-enoyl-ACP + H2O | cytosol | 4.2.1.59 | - | -
EAR13M14: 13mtmrs2eACP[c][e]:nad[c]P+ oxidoreductase (A-specific) | 13-methyl-trans-tetra-dec-2-enoyl-ACP + H+ + NADPH => 13-methyl-tetra-decanoyl-ACP + NADP+ | cytosol | 1.3.1.10 | Serratia_liquefaciens_FDAARGOS_125__.RAST.CDS.404 | -
3OAS13M14: 13-methyl-tetra-decanoyl-ACPmalonyl-[acyl-carrier-protein] C-acyltransferase (decarboxylating) | 13-methyl-tetra-decanoyl-ACP + H+ + Malonyl-[acyl-carrier protein] => 15-methyl-3-oxo-hexa-decanoyl-ACP + acyl carrier protein + CO2 | cytosol | 2.3.1.41 | Serratia_liquefaciens_FDAARGOS_125__.RAST.CDS.606 and Serratia_liquefaciens_FDAARGOS_125__.RAST.CDS.602 | -
3OAR15M16: 15-methyl-3-oxo-hexa-decanoyl-ACPNADP+ oxidoreductase | 15-methyl-3-oxo-hexa-decanoyl-ACP + H+ + NADPH <=> 15-methyl-3-hydroxy-hexa-decanoyl-ACP + NADP+ | cytosol | 1.1.1.100 | Serratia_liquefaciens_FDAARGOS_125__.RAST.CDS.386 or Serratia_liquefaciens_FDAARGOS_125__.RAST.CDS.4139 or Serratia_liquefaciens_FDAARGOS_125__.RAST.CDS.604 or Serratia_liquefaciens_FDAARGOS_125__.RAST.CDS.25 or Serratia_liquefaciens_FDAARGOS_125__.RAST.CDS.2398 or Serratia_liquefaciens_FDAARGOS_125__.RAST.CDS.3357 or Serratia_liquefaciens_FDAARGOS_125__.RAST.CDS.1365 or Serratia_liquefaciens_FDAARGOS_125__.RAST.CDS.1103 | -
3HAD15M16: 15-methyl-3-hydroxy-hexa-decanoyl-ACP hydro-lyase | 15-methyl-3-hydroxy-hexa-decanoyl-ACP => 15-methyl-trans-hexa-dec-2-enoyl-ACP + H2O | cytosol | 4.2.1.59 | - | -
EAR15M16: 15mtpalm2eACP[c][e]:nad[c]P+ oxidoreductase (A-specific) | 15-methyl-trans-hexa-dec-2-enoyl-ACP + H+ + NADPH => 15-methyl-hexa-decanoyl-ACP + NADP+ | cytosol | 1.3.1.10 | Serratia_liquefaciens_FDAARGOS_125__.RAST.CDS.404 | -
3OAS12M13: 12-methyl-tridecanoyl-ACPmalonyl-[acyl-carrier-protein] C-acyltransferase (decarboxylating) | 12-methyl-tridecanoyl-ACP + H+ + Malonyl-[acyl-carrier protein] => 14-methyl-3-oxo-pentadecanoyl-ACP + acyl carrier protein + CO2 | cytosol | 2.3.1.41 | Serratia_liquefaciens_FDAARGOS_125__.RAST.CDS.606 and Serratia_liquefaciens_FDAARGOS_125__.RAST.CDS.602 | -
3OAR14M15: 14-methyl-3-oxo-pentadecanoyl-ACPNADP+ oxidoreductase | 14-methyl-3-oxo-pentadecanoyl-ACP + H+ + NADPH <=> 14-methyl-3-hydroxy-pentadecanoyl-ACP + NADP+ | cytosol | 1.1.1.100 | Serratia_liquefaciens_FDAARGOS_125__.RAST.CDS.4139 or Serratia_liquefaciens_FDAARGOS_125__.RAST.CDS.25 or Serratia_liquefaciens_FDAARGOS_125__.RAST.CDS.604 or Serratia_liquefaciens_FDAARGOS_125__.RAST.CDS.386 or Serratia_liquefaciens_FDAARGOS_125__.RAST.CDS.1103 or Serratia_liquefaciens_FDAARGOS_125__.RAST.CDS.3357 or Serratia_liquefaciens_FDAARGOS_125__.RAST.CDS.2398 or Serratia_liquefaciens_FDAARGOS_125__.RAST.CDS.1365 | -
3OAS2M3: 2-methylpropionyl-ACPmalonyl-[acyl-carrier-protein] C-acyltransferase (decarboxylating) | 2-methylpropionyl-ACP,isobutyryl-ACP + H+ + Malonyl-[acyl-carrier protein] => 4-methyl-3-oxo-pentanoyl-ACP + acyl carrier protein + CO2 | cytosol | 2.3.1.41 | Serratia_liquefaciens_FDAARGOS_125__.RAST.CDS.606 and Serratia_liquefaciens_FDAARGOS_125__.RAST.CDS.602 | -
3OAR4M5: 4-methyl-3-oxo-pentanoyl-ACPNADP+ oxidoreductase | 4-methyl-3-oxo-pentanoyl-ACP + H+ + NADPH <=> 4-methyl-3-hydroxy-pentanoyl-ACP + NADP+ | cytosol | 1.1.1.100 | Serratia_liquefaciens_FDAARGOS_125__.RAST.CDS.25 or Serratia_liquefaciens_FDAARGOS_125__.RAST.CDS.604 or Serratia_liquefaciens_FDAARGOS_125__.RAST.CDS.4139 or Serratia_liquefaciens_FDAARGOS_125__.RAST.CDS.386 or Serratia_liquefaciens_FDAARGOS_125__.RAST.CDS.1103 or Serratia_liquefaciens_FDAARGOS_125__.RAST.CDS.3357 or Serratia_liquefaciens_FDAARGOS_125__.RAST.CDS.2398 or Serratia_liquefaciens_FDAARGOS_125__.RAST.CDS.1365 | -
3OAS3M4: 3-methylbutanoyl-ACPmalonyl-[acyl-carrier-protein] C-acyltransferase (decarboxylating) | 3-methylbutanoyl-ACP,isovaleryl-ACP + H+ + Malonyl-[acyl-carrier protein] => 5-methyl-3-oxo-hexanoyl-ACP + acyl carrier protein + CO2 | cytosol | 2.3.1.41 | Serratia_liquefaciens_FDAARGOS_125__.RAST.CDS.602 and Serratia_liquefaciens_FDAARGOS_125__.RAST.CDS.606 | -
3OAR5M6: 5-methyl-3-oxo-hexanoyl-ACPNADP+ oxidoreductase | 5-methyl-3-oxo-hexanoyl-ACP + H+ + NADPH <=> 5-methyl-3-hydroxy-hexanoyl-ACP + NADP+ | cytosol | 1.1.1.100 | Serratia_liquefaciens_FDAARGOS_125__.RAST.CDS.604 or Serratia_liquefaciens_FDAARGOS_125__.RAST.CDS.25 or Serratia_liquefaciens_FDAARGOS_125__.RAST.CDS.4139 or Serratia_liquefaciens_FDAARGOS_125__.RAST.CDS.386 or Serratia_liquefaciens_FDAARGOS_125__.RAST.CDS.1103 or Serratia_liquefaciens_FDAARGOS_125__.RAST.CDS.1365 or Serratia_liquefaciens_FDAARGOS_125__.RAST.CDS.2398 or Serratia_liquefaciens_FDAARGOS_125__.RAST.CDS.3357 | -
3HAD5M6: 5-methyl-3-hydroxy-hexanoyl-ACP hydro-lyase | 5-methyl-3-hydroxy-hexanoyl-ACP => 5-methyl-trans-hex-2-enoyl-ACP + H2O | cytosol | 4.2.1.59 | - | -
EAR5M6: 5mthex2eACP[c][e]:nad[c]P+ oxidoreductase (A-specific) | 5-methyl-trans-hex-2-enoyl-ACP + H+ + NADPH => 5-methyl-hexanoyl-ACP + NADP+ | cytosol | 1.3.1.10 | Serratia_liquefaciens_FDAARGOS_125__.RAST.CDS.404 | -
3OAS5M6: 5-methyl-hexanoyl-ACPmalonyl-[acyl-carrier-protein] C-acyltransferase (decarboxylating) | 5-methyl-hexanoyl-ACP + H+ + Malonyl-[acyl-carrier protein] => 7-methyl-3-oxo-octanoyl-ACP + acyl carrier protein + CO2 | cytosol | 2.3.1.41 | Serratia_liquefaciens_FDAARGOS_125__.RAST.CDS.602 and Serratia_liquefaciens_FDAARGOS_125__.RAST.CDS.606 | -
3OAR7M8: 7-methyl-3-oxo-octanoyl-ACPNADP+ oxidoreductase | 7-methyl-3-oxo-octanoyl-ACP + H+ + NADPH <=> 7-methyl-3-hydroxy-octanoyl-ACP + NADP+ | cytosol | 1.1.1.100 | Serratia_liquefaciens_FDAARGOS_125__.RAST.CDS.1365 or Serratia_liquefaciens_FDAARGOS_125__.RAST.CDS.2398 or Serratia_liquefaciens_FDAARGOS_125__.RAST.CDS.3357 or Serratia_liquefaciens_FDAARGOS_125__.RAST.CDS.1103 or Serratia_liquefaciens_FDAARGOS_125__.RAST.CDS.386 or Serratia_liquefaciens_FDAARGOS_125__.RAST.CDS.4139 or Serratia_liquefaciens_FDAARGOS_125__.RAST.CDS.604 or Serratia_liquefaciens_FDAARGOS_125__.RAST.CDS.25 | -
3HAD7M8: 7-methyl-3-hydroxy-octanoyl-ACP hydro-lyase | 7-methyl-3-hydroxy-octanoyl-ACP => 7-methyl-trans-oct-2-enoyl-ACP + H2O | cytosol | 4.2.1.59 | - | -
EAR7M8: 7mtoct2eACP[c][e]:nad[c]P+ oxidoreductase (A-specific) | 7-methyl-trans-oct-2-enoyl-ACP + H+ + NADPH => 7-methyl-octanoyl-ACP + NADP+ | cytosol | 1.3.1.10 | Serratia_liquefaciens_FDAARGOS_125__.RAST.CDS.404 | -
3OAS7M8: 7-methyl-octanoyl-ACPmalonyl-[acyl-carrier-protein] C-acyltransferase (decarboxylating) | 7-methyl-octanoyl-ACP + H+ + Malonyl-[acyl-carrier protein] => 9-methyl-3-oxo-decanoyl-ACP + acyl carrier protein + CO2 | cytosol | 2.3.1.41 | Serratia_liquefaciens_FDAARGOS_125__.RAST.CDS.602 and Serratia_liquefaciens_FDAARGOS_125__.RAST.CDS.606 | -
3OAR9M10: 9-methyl-3-oxo-decanoyl-ACPNADP+ oxidoreductase | 9-methyl-3-oxo-decanoyl-ACP + H+ + NADPH <=> 9-methyl-3-hydroxy-decanoyl-ACP + NADP+ | cytosol | 1.1.1.100 | Serratia_liquefaciens_FDAARGOS_125__.RAST.CDS.2398 or Serratia_liquefaciens_FDAARGOS_125__.RAST.CDS.3357 or Serratia_liquefaciens_FDAARGOS_125__.RAST.CDS.1365 or Serratia_liquefaciens_FDAARGOS_125__.RAST.CDS.1103 or Serratia_liquefaciens_FDAARGOS_125__.RAST.CDS.386 or Serratia_liquefaciens_FDAARGOS_125__.RAST.CDS.4139 or Serratia_liquefaciens_FDAARGOS_125__.RAST.CDS.25 or Serratia_liquefaciens_FDAARGOS_125__.RAST.CDS.604 | -
3HAD9M10: 9-methyl-3-hydroxy-decanoyl-ACP hydro-lyase | 9-methyl-3-hydroxy-decanoyl-ACP => 9-methyl-trans-dec-2-enoyl-ACP + H2O | cytosol | 4.2.1.59 | - | -
EAR9M10: 9mtdec2eACP[c][e]:nad[c]P+ oxidoreductase (A-specific | 9-methyl-trans-dec-2-enoyl-ACP + H+ + NADPH => 9-methyl-decanoyl-ACP + NADP+ | cytosol | 1.3.1.10 | Serratia_liquefaciens_FDAARGOS_125__.RAST.CDS.404 | -
3OAS9M10: 9-methyl-decanoyl-ACPmalonyl-[acyl-carrier-protein] C-acyltransferase (decarboxylating) | 9-methyl-decanoyl-ACP + H+ + Malonyl-[acyl-carrier protein] => 11-methyl-3-oxo-dodecanoyl-ACP + acyl carrier protein + CO2 | cytosol | 2.3.1.41 | Serratia_liquefaciens_FDAARGOS_125__.RAST.CDS.602 and Serratia_liquefaciens_FDAARGOS_125__.RAST.CDS.606 | -
3OAR11M12: 11-methyl-3-oxo-dodecanoyl-ACPNADP+ oxidoreductase | 11-methyl-3-oxo-dodecanoyl-ACP + H+ + NADPH <=> 11-methyl-3-hydroxy-dodecanoyl-ACP + NADP+ | cytosol | 1.1.1.100 | Serratia_liquefaciens_FDAARGOS_125__.RAST.CDS.386 or Serratia_liquefaciens_FDAARGOS_125__.RAST.CDS.4139 or Serratia_liquefaciens_FDAARGOS_125__.RAST.CDS.25 or Serratia_liquefaciens_FDAARGOS_125__.RAST.CDS.604 or Serratia_liquefaciens_FDAARGOS_125__.RAST.CDS.2398 or Serratia_liquefaciens_FDAARGOS_125__.RAST.CDS.3357 or Serratia_liquefaciens_FDAARGOS_125__.RAST.CDS.1365 or Serratia_liquefaciens_FDAARGOS_125__.RAST.CDS.1103 | -
3HAD11M12: 11-methyl-3-hydroxy-dodecanoyl-ACP hydro-lyase | 11-methyl-3-hydroxy-dodecanoyl-ACP => 11-methyl-trans-dodec-2-enoyl-ACP + H2O | cytosol | 4.2.1.59 | - | -
EAR11M12: 11mtddec2eACP[c][e]:nad[c]P+ oxidoreductase (A-specific) | 11-methyl-trans-dodec-2-enoyl-ACP + H+ + NADPH => 11-methyl-dodecanoyl-ACP + NADP+ | cytosol | 1.3.1.10 | Serratia_liquefaciens_FDAARGOS_125__.RAST.CDS.404 | -
3OAS4M3O6: 4-methyl-3-oxo-hexanoyl-ACPmalonyl-[acyl-carrier-protein] C-acyltransferase (decarboxylating) | 2-methylbutanoyl-ACP,2-methylbutyryl-ACP + H+ + Malonyl-[acyl-carrier protein] => 4-methyl-3-oxo-hexanoyl-ACP + acyl carrier protein + CO2 | cytosol | 2.3.1.41 | Serratia_liquefaciens_FDAARGOS_125__.RAST.CDS.602 and Serratia_liquefaciens_FDAARGOS_125__.RAST.CDS.606 | -
3OAR4M6: 4-methyl-3-oxo-hexanoyl-ACPNADP+ oxidoreductase | 4-methyl-3-oxo-hexanoyl-ACP + H+ + NADPH <=> 4-methyl-3-hydroxy-hexanoyl-ACP + NADP+ | cytosol | 1.1.1.100 | Serratia_liquefaciens_FDAARGOS_125__.RAST.CDS.3357 or Serratia_liquefaciens_FDAARGOS_125__.RAST.CDS.2398 or Serratia_liquefaciens_FDAARGOS_125__.RAST.CDS.1365 or Serratia_liquefaciens_FDAARGOS_125__.RAST.CDS.1103 or Serratia_liquefaciens_FDAARGOS_125__.RAST.CDS.386 or Serratia_liquefaciens_FDAARGOS_125__.RAST.CDS.604 or Serratia_liquefaciens_FDAARGOS_125__.RAST.CDS.25 or Serratia_liquefaciens_FDAARGOS_125__.RAST.CDS.4139 | -
3HAD4M6: 4-methyl-3-hydroxy-hexanoyl-ACP hydro-lyase | 4-methyl-3-hydroxy-hexanoyl-ACP => 4-methyl-trans-hex-2-enoyl-ACP + H2O | cytosol | 4.2.1.59 | - | -
EAR4M6: 4mthex2eACP[c][e]:nad[c]P+ oxidoreductase (A-specific) | 4-methyl-trans-hex-2-enoyl-ACP + H+ + NADPH => 4-methyl-hexanoyl-ACP + NADP+ | cytosol | 1.3.1.10 | Serratia_liquefaciens_FDAARGOS_125__.RAST.CDS.404 | -
3OAS4M6: 4-methyl-hexanoyl-ACPmalonyl-[acyl-carrier-protein] C-acyltransferase (decarboxylating) | 4-methyl-hexanoyl-ACP + H+ + Malonyl-[acyl-carrier protein] => 6-methyl-3-oxo-octanoyl-ACP + acyl carrier protein + CO2 | cytosol | 2.3.1.41 | Serratia_liquefaciens_FDAARGOS_125__.RAST.CDS.606 and Serratia_liquefaciens_FDAARGOS_125__.RAST.CDS.602 | -